Chorismate biosynthesis in Elstera cyanobacteriorum

Class: Metabolic intermediate biosynthesis. Proteins placed by automatic annotation (unreviewed entries).

Sub-pathway: chorismate from D-erythrose 4-phosphate and phosphoenolpyruvate
Step 2 of 7: 3-dehydroquinate synthase (EC 4.2.3.4). Genes: aroB (CHR90_13665, A0A255XMA4)
  7-phospho-2-dehydro-3-deoxy-D-arabino-heptonate = 3-dehydroquinate + phosphate [RHEA:21968]
Step 3 of 7: 3-dehydroquinate dehydratase (EC 4.2.1.10). Genes: aroQ (CHR90_18670, A0A255XJ40), aroQ (CHR90_01230, A0A255XZD8)
  3-dehydroquinate = 3-dehydroshikimate + H2O [RHEA:21096]
Step 5 of 7: shikimate kinase (EC 2.7.1.71). Genes: aroK (CHR90_13660, A0A255XP26)
  shikimate + ATP = 3-phosphoshikimate + ADP + H(+) [RHEA:13121]
Step 6 of 7: 3-phosphoshikimate 1-carboxyvinyltransferase (EC 2.5.1.19). Genes: aroA (CHR90_16280, A0A255XKT7)
  3-phosphoshikimate + phosphoenolpyruvate = 5-O-(1-carboxyvinyl)-3-phosphoshikimate + phosphate [RHEA:21256]
Step 7 of 7: chorismate synthase (EC 4.2.3.5). Genes: aroC (CHR90_16420, A0A255XKL8)
  5-O-(1-carboxyvinyl)-3-phosphoshikimate = chorismate + phosphate [RHEA:21020]
